Folate metabolism in Bacteroides rodentium JCM 16496
Subsystem of AGORA2 Bacteroides rodentium JCM 16496, a genome-scale metabolic model of Bacteroides rodentium JCM 16496, version 2.01. It holds 24 reactions and 24 genes.

1. 4-amino-4-deoxychorismate synthase (ADCS), EC 2.6.1.85
   chorismate + L-glutamine => 4-amino-4-deoxychorismate + L-glutamate  (cytosol)
   Genes: (Bacteroides_rodentium_JCM_16496__.RAST.CDS.4625 or Bacteroides_rodentium_JCM_16496__.RAST.CDS.4626) or (Bacteroides_rodentium_JCM_16496__.RAST.CDS.4626 or Bacteroides_rodentium_JCM_16496__.RAST.CDS.4625)

2. dihydrofolate synthase (DHFS), EC 6.3.2.12
   ATP + Dihydropteroate + L-glutamate => ADP + 7,8-Dihydrofolate + H+ + phosphate  (cytosol)
   Genes: Bacteroides_rodentium_JCM_16496__.RAST.CDS.2870 and Bacteroides_rodentium_JCM_16496__.RAST.CDS.2870

3. dihydrofolate reductase (DHFOR2), EC 1.5.1.3
   7,8-Dihydrofolate + NADP+ <=> Folate + NADPH  (cytosol)
   Genes: Bacteroides_rodentium_JCM_16496__.RAST.CDS.3449

4. Dihydrofolate Reductase (DHFR), EC 1.5.1.3
   7,8-Dihydrofolate + H+ + NADPH <=> NADP+ + 5,6,7,8-Tetrahydrofolate  (cytosol)
   Genes: Bacteroides_rodentium_JCM_16496__.RAST.CDS.3449

5. TetrahydrofolateL-glutamate gamma-ligase (ADP-forming) (FPGS_tm), EC 6.3.2.17
   ATP + L-glutamate + 5,6,7,8-Tetrahydrofolate => ADP + H+ + phosphate + Tetrahydrofolyl-[Glu](2)  (cytosol)
   Genes: Bacteroides_rodentium_JCM_16496__.RAST.CDS.2870 and Bacteroides_rodentium_JCM_16496__.RAST.CDS.2870

6. Formate-Tetrahydrofolate Ligase (FTHFL), EC 6.3.2.17
   ATP + Formate + 5,6,7,8-Tetrahydrofolate => 10-Formyltetrahydrofolate + ADP + phosphate  (cytosol)
   Genes: Bacteroides_rodentium_JCM_16496__.RAST.CDS.2939 or Bacteroides_rodentium_JCM_16496__.RAST.CDS.2940

7. Folylpolyglutamate Synthetase (10Fthf) (FPGS7), EC 6.3.2.17
   10-Formyltetrahydrofolate + ATP + 4 L-glutamate => 10-formyltetrahydrofolate-[Glu](5) + ADP + 3 H2O + H+ + phosphate  (cytosol)
   Genes: Bacteroides_rodentium_JCM_16496__.RAST.CDS.2870 and Bacteroides_rodentium_JCM_16496__.RAST.CDS.2870

8. formyltetrahydrofolate deformylase (FTHFD), EC 3.5.1.10
   10-Formyltetrahydrofolate + H2O => Formate + H+ + 5,6,7,8-Tetrahydrofolate  (cytosol)
   Genes: Bacteroides_rodentium_JCM_16496__.RAST.CDS.2900

9. Glutamate formiminotransferase (EC 2.1.2.5) @ Glutamate formyltransferase (GLUFORT)
   5-Formiminotetrahydrofolate + L-glutamate <=> N-Formimidoyl-L-glutamate + H+ + 5,6,7,8-Tetrahydrofolate  (cytosol)
   Genes: Bacteroides_rodentium_JCM_16496__.RAST.CDS.910 or Bacteroides_rodentium_JCM_16496__.RAST.CDS.911

10. Methenyltetrahydrofolate Cyclohydrolase (MTHFC), EC 3.5.4.9
   H2O + 5,10-Methenyltetrahydrofolate <=> 10-Formyltetrahydrofolate + H+  (cytosol)
   Genes: (Bacteroides_rodentium_JCM_16496__.RAST.CDS.2939 or Bacteroides_rodentium_JCM_16496__.RAST.CDS.2940) or ((Bacteroides_rodentium_JCM_16496__.RAST.CDS.1875 or Bacteroides_rodentium_JCM_16496__.RAST.CDS.1874) and (Bacteroides_rodentium_JCM_16496__.RAST.CDS.1874 or Bacteroides_rodentium_JCM_16496__.RAST.CDS.1875))

11. alkaline phosphatase (Dihydroneopterin) (AKP1), EC 3.1.3.1
   7,8-dihydroneopterin 3-triphosphate(4-) + 3 H2O => Dihydroneopterin + 2 H+ + 3 phosphate  (cytosol)
   Genes: Bacteroides_rodentium_JCM_16496__.RAST.CDS.2611 or Bacteroides_rodentium_JCM_16496__.RAST.CDS.1636 or Bacteroides_rodentium_JCM_16496__.RAST.CDS.2794 or Bacteroides_rodentium_JCM_16496__.RAST.CDS.2793

12. dihydroneopterin aldolase (DHNPA), EC 4.1.2.25
   Dihydroneopterin => 2-Amino-4-hydroxy-6-hydroxymethyl-7,8-dihydropteridine + glycolaldehyde  (cytosol)
   Genes: Bacteroides_rodentium_JCM_16496__.RAST.CDS.4237

13. dihydropteroate synthase (DHPS), EC 2.5.1.15
   2-Amino-4-hydroxy-6-hydroxymethyl-7,8-dihydropteridine + 4-Aminobenzoate => Dihydropteroate + H2O  (cytosol)
   Genes: Bacteroides_rodentium_JCM_16496__.RAST.CDS.1621

14. 2-amino-4-hydroxy-6-hydroxymethyldihydropteridine diphosphokinase (HPPK), EC 2.7.6.3
   2-Amino-4-hydroxy-6-hydroxymethyl-7,8-dihydropteridine + ATP => 2-Amino-4-hydroxy-6-hydroxymethyl-7,8-dihydropteridine diphosphate + AMP + H+  (cytosol)
   Genes: Bacteroides_rodentium_JCM_16496__.RAST.CDS.2931 or Bacteroides_rodentium_JCM_16496__.RAST.CDS.2108

15. dihydropteroate synthase (FOLD3), EC 2.5.1.15
   2-Amino-4-hydroxy-6-hydroxymethyl-7,8-dihydropteridine diphosphate + 4-Aminobenzoate => Dihydropteroate + Diphosphate  (cytosol)
   Genes: Bacteroides_rodentium_JCM_16496__.RAST.CDS.1621

16. Meso-diaminopimelate D-dehydrogenase (DAPMDH), EC 1.4.1.16
   meso-2,6-Diaminoheptanedioate + H2O + NADP+ <=> H+ + L-2-Amino-6-oxopimelate + NADPH + Ammonium  (cytosol)
   Genes: Bacteroides_rodentium_JCM_16496__.RAST.CDS.3670

17. Formiminotetrahydrofolate Cyclodeaminase (Ec 4.3.1.4) (FORTHFC), EC 3.2.1.18
   5-Formiminotetrahydrofolate + 2 H+ <=> 5,10-Methenyltetrahydrofolate + Ammonium  (cytosol)
   Genes: Bacteroides_rodentium_JCM_16496__.RAST.CDS.908

18. Methylenetetrahydrofolate Dehydrogenase (NADP) (MTHFD), EC 1.5.1.5
   5,10-Methylenetetrahydrofolate + NADP+ <=> 5,10-Methenyltetrahydrofolate + NADPH  (cytosol)
   Genes: (Bacteroides_rodentium_JCM_16496__.RAST.CDS.1874 or Bacteroides_rodentium_JCM_16496__.RAST.CDS.1875) and (Bacteroides_rodentium_JCM_16496__.RAST.CDS.1874 or Bacteroides_rodentium_JCM_16496__.RAST.CDS.1875)

19. 5-Formethyltetrahydrofolate Cyclo-Ligase (FTHFCL), EC 6.3.3.2
   5-formyltetrahydrofolate(2-) + ATP => ADP + 5,10-Methenyltetrahydrofolate + phosphate  (cytosol)
   Genes: Bacteroides_rodentium_JCM_16496__.RAST.CDS.4096

20. methylenetetrahydrofolate reductase NADPH2 (METFR), EC 1.5.1.20
   5-Methyltetrahydrofolate + NADP+ <=> 2 H+ + 5,10-Methylenetetrahydrofolate + NADPH  (cytosol)
   Genes: Bacteroides_rodentium_JCM_16496__.RAST.CDS.1849

21. GTP 7, 8-8, 9-Dihydrolase (r0120), EC 3.5.4.16
   GTP + H2O => Formamidopyrimidine nucleoside triphosphate  (cytosol)
   Genes: Bacteroides_rodentium_JCM_16496__.RAST.CDS.2748

22. Formamidopyrimidine Nucleoside Triphosphate 7, 8-8, 9-Dihydrolase (r0775), EC 3.5.4.16
   Formamidopyrimidine nucleoside triphosphate + H2O => 2,5-Diaminopyrimidine nucleoside triphosphate + Formate + H+  (cytosol)
   Genes: Bacteroides_rodentium_JCM_16496__.RAST.CDS.2748

23. GTP 7, 8-8, 9-Dihydrolase (r0777), EC 3.5.4.16
   2,5-Diaminopyrimidine nucleoside triphosphate => 2,5-Diamino-6-(5-triphosphoryl-3,4-trihydroxy-2-oxopentyl)- amino-4-oxopyrimidine  (cytosol)
   Genes: Bacteroides_rodentium_JCM_16496__.RAST.CDS.2748

24. 2-Amino-4-Hydroxy-6- (Erythro-1, 2, 3-Trihydroxypropyl) Dihydropteridine Triphosphate 7, 8-8, 9-Dihydrolase (r0708), EC 3.5.4.16
   7,8-dihydroneopterin 3-triphosphate(4-) + H2O => 2,5-Diamino-6-(5-triphosphoryl-3,4-trihydroxy-2-oxopentyl)- amino-4-oxopyrimidine  (cytosol)
   Genes: Bacteroides_rodentium_JCM_16496__.RAST.CDS.2748